Organism: Psychrobacter aquaticus CMS 56. Proteins placed by automatic annotation (unreviewed entries).

Member: D-alanine--D-alanine ligase (EC 6.3.2.4). Genes: ddl (M917_0451, U4T9L1)
  2 D-alanine + ATP = D-alanyl-D-alanine + ADP + phosphate + H(+) [RHEA:11224]
Member: UDP-N-acetylmuramate dehydrogenase (EC 1.3.1.98). Genes: murB (M917_2641, U4T7N2)
  UDP-N-acetyl-alpha-D-muramate + NADP(+) = UDP-N-acetyl-3-O-(1-carboxyvinyl)-alpha-D-glucosamine + NADPH + H(+) [RHEA:12248]
Member: glutamate racemase (EC 5.1.1.3). Genes: murI (M917_1593, U4TAU4)
  L-glutamate = D-glutamate [RHEA:12813]
Member: UDP-N-acetylmuramoyl-L-alanine--D-glutamate ligase (EC 6.3.2.9). Genes: murD (M917_0147, U4T7Q0)
  UDP-N-acetyl-alpha-D-muramoyl-L-alanine + D-glutamate + ATP = UDP-N-acetyl-alpha-D-muramoyl-L-alanyl-D-glutamate + ADP + phosphate + H(+) [RHEA:16429]
Member: UDP-N-acetylglucosamine 1-carboxyvinyltransferase (EC 2.5.1.7). Genes: murA (M917_1535, U4T3V8)
  phosphoenolpyruvate + UDP-N-acetyl-alpha-D-glucosamine = UDP-N-acetyl-3-O-(1-carboxyvinyl)-alpha-D-glucosamine + phosphate [RHEA:18681]
Member: UDP-N-acetylmuramate--L-alanine ligase (EC 6.3.2.8). Genes: murC (M917_0452, U4T604)
  UDP-N-acetyl-alpha-D-muramate + L-alanine + ATP = UDP-N-acetyl-alpha-D-muramoyl-L-alanine + ADP + phosphate + H(+) [RHEA:23372]
Member: UDP-N-acetylmuramoyl-L-alanyl-D-glutamate--2,6-diaminopimelate ligase (EC 6.3.2.13). Genes: murE (M917_0205, U4TEW4)
  UDP-N-acetyl-alpha-D-muramoyl-L-alanyl-D-glutamate + meso-2,6-diaminopimelate + ATP = UDP-N-acetyl-alpha-D-muramoyl-L-alanyl-gamma-D-glutamyl-meso-2,6-diaminopimelate + ADP + phosphate + H(+) [RHEA:23676]
Member: peptidoglycan glycosyltransferase (EC 2.4.99.28). Genes: mrdB (M917_2625, U4T1B3), M917_2350 (U4T8F9), mtgA (M917_0296, U4T974), M917_0486 (U4TDU7)
  [GlcNAc-(1->4)-Mur2Ac(oyl-L-Ala-gamma-D-Glu-L-Lys-D-Ala-D-Ala)](n)-di-trans,octa-cis-undecaprenyl diphosphate + beta-D-GlcNAc-(1->4)-Mur2Ac(oyl-L-Ala-gamma-D-Glu-L-Lys-D-Ala-D-Ala)-di-trans,octa-cis-undecaprenyl diphosphate = [GlcNAc-(1->4)-Mur2Ac(oyl-L-Ala-gamma-D-Glu-L-Lys-D-Ala-D-Ala)](n+1)-di-trans,octa-cis-undecaprenyl diphosphate + di-trans,octa-cis-undecaprenyl diphosphate + H(+) [RHEA:23708]
Member: UDP-N-acetylmuramoyl-tripeptide--D-alanyl-D-alanine ligase (EC 6.3.2.10). Genes: murF (M917_0204, U4T6I9)
  D-alanyl-D-alanine + UDP-N-acetyl-alpha-D-muramoyl-L-alanyl-gamma-D-glutamyl-meso-2,6-diaminopimelate + ATP = UDP-N-acetyl-alpha-D-muramoyl-L-alanyl-gamma-D-glutamyl-meso-2,6-diaminopimeloyl-D-alanyl-D-alanine + ADP + phosphate + H(+) [RHEA:28374]
Member: phospho-N-acetylmuramoyl-pentapeptide-transferase (EC 2.7.8.13). Genes: mraY (M917_0203, U4TA54)
  UDP-N-acetyl-alpha-D-muramoyl-L-alanyl-gamma-D-glutamyl-meso-2,6-diaminopimeloyl-D-alanyl-D-alanine + di-trans,octa-cis-undecaprenyl phosphate = di-trans,octa-cis-undecaprenyl diphospho-N-acetyl-alpha-D-muramoyl-L-alanyl-D-glutamyl-meso-2,6-diaminopimeloyl-D-alanyl-D-alanine + UMP [RHEA:28386]
Member: undecaprenyldiphospho-muramoylpentapeptide beta-N-acetylglucosaminyltransferase (EC 2.4.1.227). Genes: murG (M917_0453, U4TED2)
  di-trans,octa-cis-undecaprenyl diphospho-N-acetyl-alpha-D-muramoyl-L-alanyl-D-glutamyl-meso-2,6-diaminopimeloyl-D-alanyl-D-alanine + UDP-N-acetyl-alpha-D-glucosamine = di-trans,octa-cis-undecaprenyl diphospho-[N-acetyl-alpha-D-glucosaminyl-(1->4)]-N-acetyl-alpha-D-muramoyl-L-alanyl-D-glutamyl-meso-2,6-diaminopimeloyl-D-alanyl-D-alanine + UDP + H(+) [RHEA:31227]
Other members. Genes: M917_2228 (U4T1Z5), M917_0913 (U4T5P9), mrdA (M917_0968, U4T5V1), murJ (M917_0460, U4T7C9), M917_2339 (U4T936), M917_1173 (U4TB11), M917_0273 (U4TDW6)

Pathway: peptidoglycan biosynthesis (cell wall biogenesis) in Psychrobacter aquaticus CMS 56.
